Organism: Vibrio ruber DSM 16370. Proteins placed by automatic annotation (unreviewed entries).

Member: preQ1 synthase (EC 1.7.1.13). Genes: queF_1 (VR7878_00094, A0A1R4L8M6), queF_2 (VR7878_00295, A0A1R4LAT7)
  7-aminomethyl-7-carbaguanine + 2 NADP(+) = 7-cyano-7-carbaguanine + 2 NADPH + 3 H(+) [RHEA:13409]
Member: tRNA-guanosine(34) preQ1 transglycosylase (EC 2.4.2.29). Genes: tgt (VR7878_02565, A0A1R4LMY5)
  7-aminomethyl-7-carbaguanine + guanosine(34) in tRNA = 7-aminomethyl-7-carbaguanosine(34) in tRNA + guanine [RHEA:24104]
Member: S-adenosylmethionine:tRNA ribosyltransferase-isomerase (EC 2.4.99.17). Genes: queA (VR7878_02564, A0A1R4LNG7)
  7-aminomethyl-7-carbaguanosine(34) in tRNA + S-adenosyl-L-methionine = epoxyqueuosine(34) in tRNA + adenine + L-methionine + 2 H(+) [RHEA:32155]
Member: epoxyqueuosine reductase (EC 1.17.99.6). Genes: queG (VR7878_02829, A0A1R4LPG6)
  epoxyqueuosine(34) in tRNA + AH2 = queuosine(34) in tRNA + A + H2O [RHEA:32159]

Pathway: tRNA-queuosine biosynthesis (trna modification) in Vibrio ruber DSM 16370.
